A KEGG organism pathway
Organism: Campylobacter blaseri (Prokaryotes > Bacteria > Campylobacterota > Campylobacter)
Derived from the reference map by orthology, which does not show that the pathway is active here.

## Reaction sequence 1
1) UDP-N-acetyl-alpha-D-glucosamine => UDP-N-acetyl-2-amino-2-deoxy-D-glucuronate. UDP-N-acetyl-alpha-D-glucosamine + 2 NAD+ + H2O <=> UDP-N-acetyl-2-amino-2-deoxy-D-glucuronate + 2 NADH + 2 H+ (R00421, EC 1.1.1.136). Catalysed by UDP-N-acetyl-D-glucosamine/UDP-N-acetyl-D-galactosamine dehydrogenase: CBLAS_0710.
2) UDP-N-acetyl-2-amino-2-deoxy-D-glucuronate => UDP-2-acetamido-2-deoxy-alpha-D-ribo-hex-3-uluronate. UDP-N-acetyl-2-amino-2-deoxy-D-glucuronate + NAD+ <=> UDP-2-acetamido-2-deoxy-alpha-D-ribo-hex-3-uluronate + NADH + H+ (R10140, EC 1.1.1.335). Catalysed by UDP-N-acetyl-2-amino-2-deoxyglucuronate dehydrogenase: CBLAS_0711.
3) UDP-2-acetamido-2-deoxy-alpha-D-ribo-hex-3-uluronate => UDP-2-acetamido-3-amino-2,3-dideoxy-alpha-D-glucuronate. UDP-2-acetamido-2-deoxy-alpha-D-ribo-hex-3-uluronate + L-Glutamate <=> UDP-2-acetamido-3-amino-2,3-dideoxy-alpha-D-glucuronate + 2-Oxoglutarate (R10141, EC 2.6.1.98). Catalysed by UDP-2-acetamido-2-deoxy-ribo-hexuluronate aminotransferase: CBLAS_0713.
4) UDP-2-acetamido-3-amino-2,3-dideoxy-alpha-D-glucuronate => UDP-2,3-diacetamido-2,3-dideoxy-alpha-D-glucuronate. Acetyl-CoA + UDP-2-acetamido-3-amino-2,3-dideoxy-alpha-D-glucuronate <=> CoA + UDP-2,3-diacetamido-2,3-dideoxy-alpha-D-glucuronate (R10100, EC 2.3.1.201). Catalysed by UDP-2-acetamido-3-amino-2,3-dideoxy-glucuronate N-acetyltransferase: CBLAS_0712.
5) UDP-2,3-diacetamido-2,3-dideoxy-alpha-D-glucuronate <=> UDP-2,3-diacetamido-2,3-dideoxy-alpha-D-mannuronate (R09600, EC 5.1.3.23). Catalysed by UDP-GlcNAc3NAcA epimerase: CBLAS_0721.

## Reaction sequence 2 (genes listed for only part of it)
1) UDP-N-acetyl-alpha-D-glucosamine => N-Acetyl-D-mannosamine. UDP-N-acetyl-alpha-D-glucosamine + H2O <=> N-Acetyl-D-mannosamine + UDP (R00414, EC 3.2.1.183). Catalysed by UDP-N-acetylglucosamine 2-epimerase (hydrolysing): neuC (CBLAS_1485).
2) N-Acetyl-D-mannosamine => N-Acetylneuraminate. N-Acetylneuraminate + Orthophosphate <=> N-Acetyl-D-mannosamine + Phosphoenolpyruvate + H2O (R01804, EC 2.5.1.56). Catalysed by N-acetylneuraminate synthase: neuB (CBLAS_1486).
3) N-Acetylneuraminate <=> CMP-N-acetylneuraminate. Reaction R01117. No gene is listed for this step.

## Further reactions
* UDP-glucose => UDP-glucuronate. UDP-glucose + H2O + 2 NAD+ <=> UDP-glucuronate + 2 NADH + 2 H+ (R00286, EC 1.1.1.22). Catalysed by UDPglucose 6-dehydrogenase: CBLAS_0723.
* N-Acetyl-D-mannosamine 6-phosphate <=> N-Acetylneuraminate 9-phosphate. N-Acetylneuraminate 9-phosphate + Orthophosphate <=> N-Acetyl-D-mannosamine 6-phosphate + Phosphoenolpyruvate + H2O (R04435, EC 2.5.1.56). Catalysed by N-acetylneuraminate synthase: neuB.
* UDP-N-acetyl-D-galactosamine => UDP-N-acetyl-D-galactosaminuronic acid. UDP-N-acetyl-D-galactosamine + 2 NAD+ + H2O <=> UDP-N-acetyl-D-galactosaminuronic acid + 2 NADH + 2 H+ (R06894, EC 1.1.1.-). Catalysed by UDP-N-acetyl-D-glucosamine/UDP-N-acetyl-D-galactosamine dehydrogenase: CBLAS_0710.
* D-Glucose 1-phosphate <=> UDP-glucose. UTP + D-Glucose 1-phosphate <=> Diphosphate + UDP-glucose (R00289, EC 2.7.7.9). Catalysed by UTP--glucose-1-phosphate uridylyltransferase: galU (CBLAS_1315).
* N-Acetyl-alpha-D-glucosamine 1-phosphate => UDP-N-acetyl-alpha-D-glucosamine. UTP + N-Acetyl-alpha-D-glucosamine 1-phosphate <=> Diphosphate + UDP-N-acetyl-alpha-D-glucosamine (R00416, EC 2.7.7.23). Catalysed by bifunctional UDP-N-acetylglucosamine pyrophosphorylase / glucosamine-1-phosphate N-acetyltransferase: glmU (CBLAS_0758).

## Other genes on the map
* CBLAS_0709: UDP-glucose 4-epimerase [K01784; EC 5.1.3.2]

This pathway is O-Antigen nucleotide sugar biosynthesis - Campylobacter blaseri.
KEGG pathway cbla00541
Class: Metabolism > Glycan biosynthesis and metabolism

## Modules complete in this genome
* CMP-KDO biosynthesis, ribulose-5P => CMP-KDO (M00063)
* ADP-LDmanHep biosynthesis, sedoheptulose-7P => ADP-LDmanHep (M00064)
* UDP-ManNAc3NAcA biosynthesis, UDP-GlcNAc => UDP-ManNAc3NAcA (M01035)
